Protein neddylation in Dichanthelium oligosanthes

Class: Protein modification. Proteins placed by automatic annotation (unreviewed entries).

Other members. Genes: BAE44_0019994 (A0A1E5V1Q1), BAE44_0006818 (A0A1E5W411)
